Pathway: Chloroalkane and chloroalkene degradation - Chryseobacterium cucumeris
KEGG pathway ccuc00625
Organism: Chryseobacterium cucumeris (Prokaryotes > Bacteria > Bacteroidota > Chryseobacterium)
Projected from a reference pathway through KEGG orthologs, so not all of it need apply to this organism.
Only part of this genome's gene assignments is listed here.
Class: Metabolism > Xenobiotics biodegradation and metabolism

Reactions:
  Chloroacetaldehyde => Chloroacetic acid. Chloroacetaldehyde + NAD+ + H2O <=> Chloroacetic acid + NADH + H+ (R05286, EC 1.2.1.3). Catalysed by aldehyde dehydrogenase (NAD+): JNG87_20380.
  trans-3-Chloro-2-propene-1-ol => trans-3-Chloroallyl aldehyde. trans-3-Chloro-2-propene-1-ol + NAD+ <=> trans-3-Chloroallyl aldehyde + NADH + H+ (R05233, EC 1.1.1.1). Catalysed by alcohol dehydrogenase, propanol-preferring: adhP (JNG87_13685).
  trans-3-Chloroallyl aldehyde => trans-3-Chloroacrylic acid. trans-3-Chloroallyl aldehyde + H2O <=> trans-3-Chloroacrylic acid + 2 H+ (R05237, EC 1.2.1.3). Catalysed by aldehyde dehydrogenase (NAD+): JNG87_20380.
  cis-3-Chloro-2-propene-1-ol => cis-3-Chloroallyl aldehyde. cis-3-Chloro-2-propene-1-ol + NAD+ <=> cis-3-Chloroallyl aldehyde + NADH + H+ (R05234, EC 1.1.1.1). Catalysed by alcohol dehydrogenase, propanol-preferring: adhP.
  cis-3-Chloroallyl aldehyde => cis-3-Chloroacrylic acid. cis-3-Chloroallyl aldehyde + H2O <=> cis-3-Chloroacrylic acid + 2 H+ (R05238, EC 1.2.1.3). Catalysed by aldehyde dehydrogenase (NAD+): JNG87_20380.
